A KEGG organism pathway
Organism: Leclercia adecarboxylata (Prokaryotes > Bacteria > Enterobacteria > Leclercia)
Derived from the reference map by orthology, which does not show that the pathway is active here.

Reactions:
  2,5-Dichloro-carboxymethylenebut-2-en-4-olide => 2,5-Dichloro-4-oxohex-2-enedioate. 2,5-Dichloro-carboxymethylenebut-2-en-4-olide + H2O <=> 2,5-Dichloro-4-oxohex-2-enedioate (R06835, EC 3.1.1.45). Catalysed by carboxymethylenebutenolidase: APT61_01055.
  cis-2-Chloro-4-carboxymethylenebut-2-en-1,4-olide => 2-Chloromaleylacetate. cis-2-Chloro-4-carboxymethylenebut-2-en-1,4-olide + H2O <=> 2-Chloromaleylacetate (R05511, EC 3.1.1.45). Catalysed by carboxymethylenebutenolidase: APT61_01055.
  trans-4-Carboxymethylenebut-2-en-4-olide => 2-Maleylacetate. trans-4-Carboxymethylenebut-2-en-4-olide + H2O <=> 2-Maleylacetate (R06838, EC 3.1.1.45). Catalysed by carboxymethylenebutenolidase: APT61_01055.
  4-Chlorocatechol => 3-Chloro-cis,cis-muconate. 4-Chlorocatechol + Oxygen <=> 3-Chloro-cis,cis-muconate (R04258, EC 1.13.11.1). Catalysed by catechol 1,2-dioxygenase: APT61_09070.
  cis-4-Carboxymethylenebut-2-en-4-olide => 2-Maleylacetate. cis-4-Carboxymethylenebut-2-en-4-olide + H2O <=> 2-Maleylacetate (R03893, EC 3.1.1.45). Catalysed by carboxymethylenebutenolidase: APT61_01055.
  3-Chloro-cis,cis-muconate => Protoanemonin. 3-Chloro-cis,cis-muconate <=> Protoanemonin + Hydrochloric acid + CO2 (R05390, EC 5.5.1.1). Catalysed by muconate cycloisomerase: APT61_09060.
  Protoanemonin => cis-Acetylacrylate. Protoanemonin + H2O <=> cis-Acetylacrylate (R05510, EC 3.1.1.45). Catalysed by carboxymethylenebutenolidase: APT61_01055.
  Tetrachlorocatechol => Tetrachloro-cis,cis-muconate. Tetrachlorocatechol + Oxygen <=> Tetrachloro-cis,cis-muconate (R09134, EC 1.13.11.1). Catalysed by catechol 1,2-dioxygenase: APT61_09070.
  2,3,5-Trichlorodienelactone => 2,3,5-Trichloromaleylacetate. 2,3,5-Trichlorodienelactone + H2O <=> 2,3,5-Trichloromaleylacetate (R09136, EC 3.1.1.45). Catalysed by carboxymethylenebutenolidase: APT61_01055.

Name of this pathway: Chlorocyclohexane and chlorobenzene degradation - Leclercia adecarboxylata
KEGG pathway lax00361
Class: Metabolism > Xenobiotics biodegradation and metabolism
